Transport, extracellular in Lactobacillus casei ERR2221237 (part 1 of 2)
Subsystem of AGORA2 Lactobacillus casei ERR2221237, a genome-scale metabolic model of Lactobacillus casei ERR2221237, version 2.01. It holds 157 reactions and 162 genes.
Reactions are grouped by the subsystem they have in other AGORA2 strains.

- meso-2,6-Diaminoheptanedioate [extracellular] + H+ [extracellular] <=> meso-2,6-Diaminoheptanedioate [cytoplasm] + H+ [cytoplasm]. meso-2,6-Diaminoheptanedioate transport via proton symport, reversible, no gene assigned.
- 4-Aminobenzoate [extracellular] + H+ [extracellular] => 4-Aminobenzoate [cytoplasm] + H+ [cytoplasm]. 4-aminobenzoic acid transport via proton symport, no gene assigned.
- 4-hydroxybenzoate [extracellular] + H+ [extracellular] <=> 4-hydroxybenzoate [cytoplasm] + H+ [cytoplasm]. 4-Hydroxybenzoate transport via proton symport, no gene assigned. MetaNetX MNXR5264.
- 4-Aminobutanoate [extracellular] + H+ [extracellular] <=> 4-Aminobutanoate [cytoplasm] + H+ [cytoplasm]. Transport of 4-Aminobutyrate  via Proton Symport, Reversible, no gene assigned. MetaNetX MNXR94994.
- Acetaldehyde [extracellular] <=> Acetaldehyde [cytoplasm]. Acetaldehyde Reversible Transport, no gene assigned. MetaNetX MNXR95212.
- N-acetyl-D-glucosamine [extracellular] + Phosphoenolpyruvate [cytoplasm] => N-acetyl-D-glucosamine 6-phosphate(2-) [cytoplasm] + Pyruvate [cytoplasm]. N-Acetyl-D-glucosamine transport via PEP:Pyr PTS (EC 2.7.1.69), encoded by unknown genes and ERR2221237.contigs.RAST.CDS.1442. MetaNetX MNXR81468.
- Acetate [extracellular] <=> Acetate [cytoplasm]. acetate transporter, no gene assigned.
- L-alanyl-L-aspartate [extracellular] + ATP [cytoplasm] + H2O [cytoplasm] => ADP [cytoplasm] + L-alanyl-L-aspartate [cytoplasm] + H+ [cytoplasm] + phosphate [cytoplasm]. L-alanyl-L-aspartate transport via ABC system, encoded by ERR2221237.contigs.RAST.CDS.1293 or ERR2221237.contigs.RAST.CDS.2627 or ERR2221237.contigs.RAST.CDS.150 or ERR2221237.contigs.RAST.CDS.2625 or ERR2221237.contigs.RAST.CDS.147 or ERR2221237.contigs.RAST.CDS.1291 or ERR2221237.contigs.RAST.CDS.149 or ERR2221237.contigs.RAST.CDS.2626 or ERR2221237.contigs.RAST.CDS.1294 or ERR2221237.contigs.RAST.CDS.1290 or ERR2221237.contigs.RAST.CDS.2623 or ERR2221237.contigs.RAST.CDS.1124 or ERR2221237.contigs.RAST.CDS.2784 or ERR2221237.contigs.RAST.CDS.1699 or ERR2221237.contigs.RAST.CDS.859 or ERR2221237.contigs.RAST.CDS.677. MetaNetX MNXR66728.
- L-alanyl-L-glutamine [extracellular] + ATP [cytoplasm] + H2O [cytoplasm] => ADP [cytoplasm] + L-alanyl-L-glutamine [cytoplasm] + H+ [cytoplasm] + phosphate [cytoplasm]. L-alanyl-L-glutamine transport via ABC system, encoded by ERR2221237.contigs.RAST.CDS.2627 or ERR2221237.contigs.RAST.CDS.1293 or ERR2221237.contigs.RAST.CDS.150 or ERR2221237.contigs.RAST.CDS.1291 or ERR2221237.contigs.RAST.CDS.2625 or ERR2221237.contigs.RAST.CDS.147 or ERR2221237.contigs.RAST.CDS.1294 or ERR2221237.contigs.RAST.CDS.2626 or ERR2221237.contigs.RAST.CDS.149 or ERR2221237.contigs.RAST.CDS.1290 or ERR2221237.contigs.RAST.CDS.2623 or ERR2221237.contigs.RAST.CDS.1124 or ERR2221237.contigs.RAST.CDS.2784 or ERR2221237.contigs.RAST.CDS.1699 or ERR2221237.contigs.RAST.CDS.859 or ERR2221237.contigs.RAST.CDS.677. MetaNetX MNXR66733.
- L-alanyl-L-glutamate [extracellular] + ATP [cytoplasm] + H2O [cytoplasm] => ADP [cytoplasm] + L-alanyl-L-glutamate [cytoplasm] + H+ [cytoplasm] + phosphate [cytoplasm]. L-alanyl-L-glutamate transport via ABC system, encoded by ERR2221237.contigs.RAST.CDS.150 or ERR2221237.contigs.RAST.CDS.1293 or ERR2221237.contigs.RAST.CDS.2627 or ERR2221237.contigs.RAST.CDS.1291 or ERR2221237.contigs.RAST.CDS.147 or ERR2221237.contigs.RAST.CDS.2625 or ERR2221237.contigs.RAST.CDS.149 or ERR2221237.contigs.RAST.CDS.1294 or ERR2221237.contigs.RAST.CDS.2626 or ERR2221237.contigs.RAST.CDS.2623 or ERR2221237.contigs.RAST.CDS.1290 or ERR2221237.contigs.RAST.CDS.1124 or ERR2221237.contigs.RAST.CDS.2784 or ERR2221237.contigs.RAST.CDS.1699 or ERR2221237.contigs.RAST.CDS.859 or ERR2221237.contigs.RAST.CDS.677. MetaNetX MNXR27782.
- L-alanylglycine [extracellular] + ATP [cytoplasm] + H2O [cytoplasm] => ADP [cytoplasm] + L-alanylglycine [cytoplasm] + H+ [cytoplasm] + phosphate [cytoplasm]. L-alanylglycine transport via ABC system, encoded by ERR2221237.contigs.RAST.CDS.1293 or ERR2221237.contigs.RAST.CDS.2627 or ERR2221237.contigs.RAST.CDS.150 or ERR2221237.contigs.RAST.CDS.1291 or ERR2221237.contigs.RAST.CDS.147 or ERR2221237.contigs.RAST.CDS.2625 or ERR2221237.contigs.RAST.CDS.149 or ERR2221237.contigs.RAST.CDS.2626 or ERR2221237.contigs.RAST.CDS.1294 or ERR2221237.contigs.RAST.CDS.677 or ERR2221237.contigs.RAST.CDS.1699 or ERR2221237.contigs.RAST.CDS.859 or ERR2221237.contigs.RAST.CDS.1124 or ERR2221237.contigs.RAST.CDS.2784 or ERR2221237.contigs.RAST.CDS.1290 or ERR2221237.contigs.RAST.CDS.2623. MetaNetX MNXR66734.
- L-alanyl-L-histidine [extracellular] + ATP [cytoplasm] + H2O [cytoplasm] => ADP [cytoplasm] + L-alanyl-L-histidine [cytoplasm] + H+ [cytoplasm] + phosphate [cytoplasm]. L-alanyl-L-histidine transport via ABC system, encoded by ERR2221237.contigs.RAST.CDS.2627 or ERR2221237.contigs.RAST.CDS.1293 or ERR2221237.contigs.RAST.CDS.150 or ERR2221237.contigs.RAST.CDS.2625 or ERR2221237.contigs.RAST.CDS.147 or ERR2221237.contigs.RAST.CDS.1291 or ERR2221237.contigs.RAST.CDS.1294 or ERR2221237.contigs.RAST.CDS.2626 or ERR2221237.contigs.RAST.CDS.149 or ERR2221237.contigs.RAST.CDS.1124 or ERR2221237.contigs.RAST.CDS.2784 or ERR2221237.contigs.RAST.CDS.2623 or ERR2221237.contigs.RAST.CDS.1290 or ERR2221237.contigs.RAST.CDS.677 or ERR2221237.contigs.RAST.CDS.859 or ERR2221237.contigs.RAST.CDS.1699. MetaNetX MNXR66735.
- L-alanyl-L-leucine [extracellular] + ATP [cytoplasm] + H2O [cytoplasm] => ADP [cytoplasm] + L-alanyl-L-leucine [cytoplasm] + H+ [cytoplasm] + phosphate [cytoplasm]. L-alanyl-L-leucine transport via ABC system, encoded by ERR2221237.contigs.RAST.CDS.2627 or ERR2221237.contigs.RAST.CDS.1293 or ERR2221237.contigs.RAST.CDS.150 or ERR2221237.contigs.RAST.CDS.1291 or ERR2221237.contigs.RAST.CDS.2625 or ERR2221237.contigs.RAST.CDS.147 or ERR2221237.contigs.RAST.CDS.2626 or ERR2221237.contigs.RAST.CDS.1294 or ERR2221237.contigs.RAST.CDS.149 or ERR2221237.contigs.RAST.CDS.2623 or ERR2221237.contigs.RAST.CDS.1290 or ERR2221237.contigs.RAST.CDS.1124 or ERR2221237.contigs.RAST.CDS.2784 or ERR2221237.contigs.RAST.CDS.859 or ERR2221237.contigs.RAST.CDS.1699 or ERR2221237.contigs.RAST.CDS.677. MetaNetX MNXR66736.
- L-alanyl-L-threonine [extracellular] + ATP [cytoplasm] + H2O [cytoplasm] => ADP [cytoplasm] + L-alanyl-L-threonine [cytoplasm] + H+ [cytoplasm] + phosphate [cytoplasm]. L-alanyl-L-threonine transport via ABC system, encoded by ERR2221237.contigs.RAST.CDS.1293 or ERR2221237.contigs.RAST.CDS.2627 or ERR2221237.contigs.RAST.CDS.150 or ERR2221237.contigs.RAST.CDS.2625 or ERR2221237.contigs.RAST.CDS.147 or ERR2221237.contigs.RAST.CDS.1291 or ERR2221237.contigs.RAST.CDS.149 or ERR2221237.contigs.RAST.CDS.1294 or ERR2221237.contigs.RAST.CDS.2626 or ERR2221237.contigs.RAST.CDS.1290 or ERR2221237.contigs.RAST.CDS.2623 or ERR2221237.contigs.RAST.CDS.1124 or ERR2221237.contigs.RAST.CDS.2784 or ERR2221237.contigs.RAST.CDS.859 or ERR2221237.contigs.RAST.CDS.1699 or ERR2221237.contigs.RAST.CDS.677. MetaNetX MNXR79909.
- L-alanine [extracellular] + H+ [extracellular] <=> L-alanine [cytoplasm] + H+ [cytoplasm]. L-Alanine Reversible Transport via Proton Symport, no gene assigned. MetaNetX MNXR95704.
- Arbutin [extracellular] + Phosphoenolpyruvate [cytoplasm] => Arbutin 6-phosphate [cytoplasm] + Pyruvate [cytoplasm]. arbutin transport via PEP:Pyr PTS, encoded by ERR2221237.contigs.RAST.CDS.1442 and (ERR2221237.contigs.RAST.CDS.572 or ERR2221237.contigs.RAST.CDS.2498) and unknown gene and (ERR2221237.contigs.RAST.CDS.2498 or ERR2221237.contigs.RAST.CDS.572) and (ERR2221237.contigs.RAST.CDS.572 or ERR2221237.contigs.RAST.CDS.2498). MetaNetX MNXR27756.
- L-arabinose [extracellular] + ATP [cytoplasm] + H2O [cytoplasm] => ADP [cytoplasm] + L-arabinose [cytoplasm] + H+ [cytoplasm] + phosphate [cytoplasm]. L-arabinose transport via ABC system (EC 3.6.3.17), encoded by ERR2221237.contigs.RAST.CDS.2108 or ERR2221237.contigs.RAST.CDS.2097. MetaNetX MNXR774.
- L-arginine [extracellular] + H+ [extracellular] => L-arginine [cytoplasm] + H+ [cytoplasm]. L arginine transport in via proton symport, no gene assigned. MetaNetX MNXR786.
- Arsenobetaine [extracellular] + ATP [cytoplasm] + H2O [cytoplasm] => ADP [cytoplasm] + Arsenobetaine [cytoplasm] + H+ [cytoplasm] + phosphate [cytoplasm]. arsenobetaine transport in via ABC system, encoded by ERR2221237.contigs.RAST.CDS.2540 and unknown gene and ERR2221237.contigs.RAST.CDS.2539. MetaNetX MNXR79898.
- L-asparagine [extracellular] + H+ [extracellular] <=> L-asparagine [cytoplasm] + H+ [cytoplasm]. L-asparagine reversible transport via proton symport, no gene assigned. MetaNetX MNXR849.
- L-aspartate [extracellular] + H+ [extracellular] <=> L-aspartate [cytoplasm] + H+ [cytoplasm]. L-aspartate reversible transport via proton symport, no gene assigned. MetaNetX MNXR873.
- ATP [cytoplasm] + Biotin [extracellular] + H2O [cytoplasm] => ADP [cytoplasm] + Biotin [cytoplasm] + H+ [cytoplasm] + phosphate [cytoplasm]. Biotin transport via ABC system, encoded by ERR2221237.contigs.RAST.CDS.2471. MetaNetX MNXR27598.
- ATP [cytoplasm] + butanesulfonate [extracellular] + H2O [cytoplasm] => ADP [cytoplasm] + butanesulfonate [cytoplasm] + H+ [cytoplasm] + phosphate [cytoplasm]. butanesulfonate transport via ABC system, encoded by ERR2221237.contigs.RAST.CDS.507 and ERR2221237.contigs.RAST.CDS.506 and unknown gene. MetaNetX MNXR55116.
- calcium(2+) [extracellular] + H+ [cytoplasm] => calcium(2+) [cytoplasm] + H+ [extracellular]. Calcium transport via proton antiport, irreversible, no gene assigned. MetaNetX MNXR1036.
- ATP [cytoplasm] + Cadmium [cytoplasm] + H2O [cytoplasm] => ADP [cytoplasm] + Cadmium [extracellular] + H+ [cytoplasm] + phosphate [cytoplasm]. cadmium transport out via ABC system (EC 3.6.3.3, 3.6.3.46), encoded by ERR2221237.contigs.RAST.CDS.1643 or ERR2221237.contigs.RAST.CDS.1595 or ERR2221237.contigs.RAST.CDS.1121 or ERR2221237.contigs.RAST.CDS.1427. MetaNetX MNXR19981.
- Cadmium [cytoplasm] + H+ [extracellular] + potassium [extracellular] <=> Cadmium [extracellular] + H+ [cytoplasm] + potassium [cytoplasm]. cadmium transport out via antiport, reversible, encoded by ERR2221237.contigs.RAST.CDS.328. MetaNetX MNXR79902.
- potassium [extracellular] <=> potassium [cytoplasm]. potassium transport via uniport reversible (facilitated diffusion), no gene assigned. MetaNetX MNXR3189.
- H+ [extracellular] + potassium [extracellular] + Zinc [cytoplasm] <=> H+ [cytoplasm] + potassium [cytoplasm] + Zinc [extracellular]. Zinc transport out via antiport, encoded by ERR2221237.contigs.RAST.CDS.328. MetaNetX MNXR27629.
- ATP [cytoplasm] + H2O [cytoplasm] + Zinc [extracellular] => ADP [cytoplasm] + H+ [cytoplasm] + phosphate [cytoplasm] + Zinc [cytoplasm]. zinc transport via ABC system (EC 3.6.3.5), encoded by (ERR2221237.contigs.RAST.CDS.250 or ERR2221237.contigs.RAST.CDS.1771) and ERR2221237.contigs.RAST.CDS.1772 and (ERR2221237.contigs.RAST.CDS.489 or ERR2221237.contigs.RAST.CDS.483). MetaNetX MNXR5385.
- cellobiose [extracellular] + Phosphoenolpyruvate [cytoplasm] => 6-Phospho-beta-D-glucosyl-(1,4)-D-glucose [cytoplasm] + Pyruvate [cytoplasm]. cellobiose transport via PEPPyr PTS, encoded by ((ERR2221237.contigs.RAST.CDS.2003 or ERR2221237.contigs.RAST.CDS.1102 or ERR2221237.contigs.RAST.CDS.2611 or ERR2221237.contigs.RAST.CDS.957 or ERR2221237.contigs.RAST.CDS.1463 or ERR2221237.contigs.RAST.CDS.1835) and (ERR2221237.contigs.RAST.CDS.1834 or ERR2221237.contigs.RAST.CDS.1461 or ERR2221237.contigs.RAST.CDS.2607 or ERR2221237.contigs.RAST.CDS.1105 or ERR2221237.contigs.RAST.CDS.484 or ERR2221237.contigs.RAST.CDS.963 or ERR2221237.contigs.RAST.CDS.865)) or ERR2221237.contigs.RAST.CDS.864 or ERR2221237.contigs.RAST.CDS.1103 or ERR2221237.contigs.RAST.CDS.2442 or ERR2221237.contigs.RAST.CDS.1464 or ERR2221237.contigs.RAST.CDS.958 or ERR2221237.contigs.RAST.CDS.1833. MetaNetX MNXR66727.
- ATP [cytoplasm] + L-cysteinylglycine [extracellular] + H2O [cytoplasm] => ADP [cytoplasm] + L-cysteinylglycine [cytoplasm] + H+ [cytoplasm] + phosphate [cytoplasm]. L-cysteinylglycine transport via ABC system, encoded by ERR2221237.contigs.RAST.CDS.1293 or ERR2221237.contigs.RAST.CDS.2627 or ERR2221237.contigs.RAST.CDS.150 or ERR2221237.contigs.RAST.CDS.1291 or ERR2221237.contigs.RAST.CDS.2625 or ERR2221237.contigs.RAST.CDS.147 or ERR2221237.contigs.RAST.CDS.149 or ERR2221237.contigs.RAST.CDS.2626 or ERR2221237.contigs.RAST.CDS.1294 or ERR2221237.contigs.RAST.CDS.859 or ERR2221237.contigs.RAST.CDS.1699 or ERR2221237.contigs.RAST.CDS.677 or ERR2221237.contigs.RAST.CDS.2623 or ERR2221237.contigs.RAST.CDS.1290 or ERR2221237.contigs.RAST.CDS.1124 or ERR2221237.contigs.RAST.CDS.2784. MetaNetX MNXR1130.
- ATP [cytoplasm] + Choline [extracellular] + H2O [cytoplasm] => ADP [cytoplasm] + Choline [cytoplasm] + H+ [cytoplasm] + phosphate [cytoplasm]. choline transport via ABC system, encoded by ERR2221237.contigs.RAST.CDS.1589 and ERR2221237.contigs.RAST.CDS.1591 and ERR2221237.contigs.RAST.CDS.1588 and ERR2221237.contigs.RAST.CDS.1590. MetaNetX MNXR1145.
- ATP [cytoplasm] + Choline sulfate [extracellular] + H2O [cytoplasm] => ADP [cytoplasm] + Choline sulfate [cytoplasm] + H+ [cytoplasm] + phosphate [cytoplasm]. Choline ABC transport, encoded by ERR2221237.contigs.RAST.CDS.1591 and ERR2221237.contigs.RAST.CDS.1589 and ERR2221237.contigs.RAST.CDS.1588 and ERR2221237.contigs.RAST.CDS.1590. MetaNetX MNXR1157.
- CO2 [extracellular] <=> CO2 [cytoplasm]. CO2 Transporter via Diffusion, no gene assigned. MetaNetX MNXR96810.
- Co2+ [cytoplasm] <=> Co2+ [extracellular]. cobalt transport in/out via permease (no H+), encoded by ERR2221237.contigs.RAST.CDS.35 or ERR2221237.contigs.RAST.CDS.2230 or ERR2221237.contigs.RAST.CDS.784 or ERR2221237.contigs.RAST.CDS.1560. MetaNetX MNXR82021.
- ATP [cytoplasm] + L-Carnitine [extracellular] + H2O [cytoplasm] => ADP [cytoplasm] + L-Carnitine [cytoplasm] + H+ [cytoplasm] + phosphate [cytoplasm]. L-carnitine transport via ABC system, encoded by ERR2221237.contigs.RAST.CDS.1589 and ERR2221237.contigs.RAST.CDS.1591 and ERR2221237.contigs.RAST.CDS.1590 and ERR2221237.contigs.RAST.CDS.1588. MetaNetX MNXR93923.
- ATP [cytoplasm] + crotonobetaine [extracellular] + H2O [cytoplasm] => ADP [cytoplasm] + crotonobetaine [cytoplasm] + H+ [cytoplasm] + phosphate [cytoplasm]. Crotono-betaine ABC transport, encoded by ERR2221237.contigs.RAST.CDS.2540 and ERR2221237.contigs.RAST.CDS.2539 and unknown gene. MetaNetX MNXR1315.
- L-cysteine [extracellular] + H+ [extracellular] <=> L-cysteine [cytoplasm] + H+ [cytoplasm]. L-cysteine reversible transport via proton symport, no gene assigned.
- D-alanine [extracellular] + H+ [extracellular] <=> D-alanine [cytoplasm] + H+ [cytoplasm]. D-Alanine Transport via Proton Symport, encoded by ERR2221237.contigs.RAST.CDS.2052 or (unknown gene and ERR2221237.contigs.RAST.CDS.2052). MetaNetX MNXR97135.
- ATP [cytoplasm] + Dextrin [extracellular] + H2O [cytoplasm] => ADP [cytoplasm] + Dextrin [cytoplasm] + H+ [cytoplasm] + phosphate [cytoplasm]. Dextrin uptake via ABC transporter, no gene assigned.
- ATP [cytoplasm] + 2-deoxy-D-ribose [extracellular] + H2O [cytoplasm] => ADP [cytoplasm] + 2-deoxy-D-ribose [cytoplasm] + H+ [cytoplasm] + phosphate [cytoplasm]. Deoxyribose transport via ABC system, encoded by ERR2221237.contigs.RAST.CDS.839 and ERR2221237.contigs.RAST.CDS.841 and ERR2221237.contigs.RAST.CDS.840 and ERR2221237.contigs.RAST.CDS.842. MetaNetX MNXR53371.
- H+ [extracellular] + D-serine [extracellular] <=> H+ [cytoplasm] + D-serine [cytoplasm]. d_Serine transport via proton symport, encoded by ERR2221237.contigs.RAST.CDS.2052. MetaNetX MNXR1803.
- H+ [extracellular] + D-lactate [extracellular] <=> H+ [cytoplasm] + D-lactate [cytoplasm]. D-Lactate Transport via Proton Symport, no gene assigned. MetaNetX MNXR97838.
- ATP [cytoplasm] + ethanesulfonate [extracellular] + H2O [cytoplasm] => ADP [cytoplasm] + ethanesulfonate [cytoplasm] + H+ [cytoplasm] + phosphate [cytoplasm]. ethanesulfonate transport via ABC system, encoded by ERR2221237.contigs.RAST.CDS.507 and ERR2221237.contigs.RAST.CDS.506 and unknown gene. MetaNetX MNXR68817.
- Ethanol [extracellular] + H+ [extracellular] <=> Ethanol [cytoplasm] + H+ [cytoplasm]. ethanol reversible transport via proton symport, no gene assigned.
- ATP [cytoplasm] + Fe2+ [extracellular] + H2O [cytoplasm] => ADP [cytoplasm] + Fe2+ [cytoplasm] + H+ [cytoplasm] + phosphate [cytoplasm]. iron (II) transport via ABC system, encoded by ERR2221237.contigs.RAST.CDS.1503. MetaNetX MNXR2211.
- ATP [cytoplasm] + Fe3+ [extracellular] + H2O [cytoplasm] => ADP [cytoplasm] + Fe3+ [cytoplasm] + H+ [cytoplasm] + phosphate [cytoplasm]. iron (III) transport via ABC system (EC 3.6.3.30), no gene assigned. MetaNetX MNXR2227.
- Formate [extracellular] <=> Formate [cytoplasm]. formate transport via diffusion, no gene assigned.
- D-Fructose [extracellular] + Phosphoenolpyruvate [cytoplasm] => D-Fructose 1-phosphate [cytoplasm] + Pyruvate [cytoplasm]. D-fructose transport via PEP:Pyr PTS, encoded by (ERR2221237.contigs.RAST.CDS.1950 or ERR2221237.contigs.RAST.CDS.1945 or ERR2221237.contigs.RAST.CDS.3002) and ERR2221237.contigs.RAST.CDS.1442 and (ERR2221237.contigs.RAST.CDS.3002 or ERR2221237.contigs.RAST.CDS.1945) and (ERR2221237.contigs.RAST.CDS.3002 or ERR2221237.contigs.RAST.CDS.1950 or ERR2221237.contigs.RAST.CDS.1945) and unknown gene. MetaNetX MNXR82881.
- D-Fructose [extracellular] <=> D-Fructose [cytoplasm]. Transport of D-Fructose via Uniport, no gene assigned. MetaNetX MNXR99663.
- galactitol [extracellular] + Phosphoenolpyruvate [cytoplasm] => Galactitol 1-phosphate [cytoplasm] + Pyruvate [cytoplasm]. Galactitol transport via PEP:Pyr PTS, encoded by ERR2221237.contigs.RAST.CDS.1442 and unknown gene and ERR2221237.contigs.RAST.CDS.969 and unknown gene and (ERR2221237.contigs.RAST.CDS.131 or ERR2221237.contigs.RAST.CDS.967). MetaNetX MNXR2532.
- D-Glucosamine [extracellular] + Phosphoenolpyruvate [cytoplasm] => D-Glucosamine 6-phosphate [cytoplasm] + Pyruvate [cytoplasm]. D-glucosamine transport via PEP:Pyr PTS, encoded by ERR2221237.contigs.RAST.CDS.1442 and unknown gene. MetaNetX MNXR2545.
- ATP [cytoplasm] + gamma-butyrobetaine [extracellular] + H2O [cytoplasm] => ADP [cytoplasm] + gamma-butyrobetaine [cytoplasm] + H+ [cytoplasm] + phosphate [cytoplasm]. gbbtn[c] ABC transport, encoded by ERR2221237.contigs.RAST.CDS.2540 and unknown gene and ERR2221237.contigs.RAST.CDS.2539. MetaNetX MNXR93926.
- D-gluconate [extracellular] + H+ [extracellular] <=> D-gluconate [cytoplasm] + H+ [cytoplasm]. D-gluconate transport via proton symport, reversible, encoded by ERR2221237.contigs.RAST.CDS.1760. MetaNetX MNXR2667.
- ATP [cytoplasm] + D-glucose [extracellular] + H2O [cytoplasm] => ADP [cytoplasm] + D-glucose [cytoplasm] + H+ [cytoplasm] + phosphate [cytoplasm]. D-glucose transport via ABC system (EC 3.6.3.17), encoded by ERR2221237.contigs.RAST.CDS.2108 or ERR2221237.contigs.RAST.CDS.2097. MetaNetX MNXR93922.
- D-glucose [extracellular] + Phosphoenolpyruvate [cytoplasm] => D-Glucose 6-phosphate [cytoplasm] + Pyruvate [cytoplasm]. D-glucose transport via PEP:Pyr PTS, encoded by (unknown gene and ERR2221237.contigs.RAST.CDS.1442 and unknown genes or (ERR2221237.contigs.RAST.CDS.1002 and ERR2221237.contigs.RAST.CDS.1002). MetaNetX MNXR93928.
- ATP [cytoplasm] + L-glutamine [extracellular] + H2O [cytoplasm] => ADP [cytoplasm] + L-glutamine [cytoplasm] + H+ [cytoplasm] + phosphate [cytoplasm]. L-glutamine transport via ABC system (EC 3.6.3.21), encoded by (ERR2221237.contigs.RAST.CDS.2142 or ERR2221237.contigs.RAST.CDS.1072) and (ERR2221237.contigs.RAST.CDS.1071 or ERR2221237.contigs.RAST.CDS.2140 or ERR2221237.contigs.RAST.CDS.1070 or ERR2221237.contigs.RAST.CDS.2139) and (ERR2221237.contigs.RAST.CDS.2141 or ERR2221237.contigs.RAST.CDS.1070 or ERR2221237.contigs.RAST.CDS.1071). MetaNetX MNXR2704.
- L-glutamate [extracellular] + H+ [extracellular] <=> L-glutamate [cytoplasm] + H+ [cytoplasm]. L-glutamate transport via proton symport, reversible, no gene assigned. MetaNetX MNXR31615.
- ATP [cytoplasm] + Glycyl-L-asparagine [extracellular] + H2O [cytoplasm] => ADP [cytoplasm] + Glycyl-L-asparagine [cytoplasm] + H+ [cytoplasm] + phosphate [cytoplasm]. Glycyl-L-asparagine transport via ABC system, encoded by ERR2221237.contigs.RAST.CDS.150 or ERR2221237.contigs.RAST.CDS.1293 or ERR2221237.contigs.RAST.CDS.2627 or ERR2221237.contigs.RAST.CDS.1291 or ERR2221237.contigs.RAST.CDS.2625 or ERR2221237.contigs.RAST.CDS.147 or ERR2221237.contigs.RAST.CDS.149 or ERR2221237.contigs.RAST.CDS.1294 or ERR2221237.contigs.RAST.CDS.2626 or ERR2221237.contigs.RAST.CDS.1699 or ERR2221237.contigs.RAST.CDS.859 or ERR2221237.contigs.RAST.CDS.677 or ERR2221237.contigs.RAST.CDS.2623 or ERR2221237.contigs.RAST.CDS.1290 or ERR2221237.contigs.RAST.CDS.1124 or ERR2221237.contigs.RAST.CDS.2784. MetaNetX MNXR66738.
- ATP [cytoplasm] + Glycyl-L-aspartate [extracellular] + H2O [cytoplasm] => ADP [cytoplasm] + Glycyl-L-aspartate [cytoplasm] + H+ [cytoplasm] + phosphate [cytoplasm]. Glycyl-L-aspartate transport via ABC system, encoded by ERR2221237.contigs.RAST.CDS.150 or ERR2221237.contigs.RAST.CDS.1293 or ERR2221237.contigs.RAST.CDS.2627 or ERR2221237.contigs.RAST.CDS.1291 or ERR2221237.contigs.RAST.CDS.2625 or ERR2221237.contigs.RAST.CDS.147 or ERR2221237.contigs.RAST.CDS.149 or ERR2221237.contigs.RAST.CDS.2626 or ERR2221237.contigs.RAST.CDS.1294 or ERR2221237.contigs.RAST.CDS.2623 or ERR2221237.contigs.RAST.CDS.1290 or ERR2221237.contigs.RAST.CDS.2784 or ERR2221237.contigs.RAST.CDS.1124 or ERR2221237.contigs.RAST.CDS.1699 or ERR2221237.contigs.RAST.CDS.859 or ERR2221237.contigs.RAST.CDS.677. MetaNetX MNXR66732.
- ATP [cytoplasm] + glycine betaine [extracellular] + H2O [cytoplasm] => ADP [cytoplasm] + glycine betaine [cytoplasm] + H+ [cytoplasm] + phosphate [cytoplasm]. Glycine betaine transport via ABC system, encoded by (ERR2221237.contigs.RAST.CDS.2539 and unknown gene and ERR2221237.contigs.RAST.CDS.2540) or ERR2221237.contigs.RAST.CDS.916 or ERR2221237.contigs.RAST.CDS.917 or ERR2221237.contigs.RAST.CDS.2539. MetaNetX MNXR2744.
- ATP [cytoplasm] + Glycerol 3-phosphate [extracellular] + H2O [cytoplasm] => ADP [cytoplasm] + Glycerol 3-phosphate [cytoplasm] + H+ [cytoplasm] + phosphate [cytoplasm]. sn-Glycerol 3-phosphate transport via ABC system (EC 3.6.3.20), encoded by ERR2221237.contigs.RAST.CDS.1160 or ERR2221237.contigs.RAST.CDS.1081 or ERR2221237.contigs.RAST.CDS.1163 or ERR2221237.contigs.RAST.CDS.2100 or ERR2221237.contigs.RAST.CDS.880 or ERR2221237.contigs.RAST.CDS.1162 or ERR2221237.contigs.RAST.CDS.1161. MetaNetX MNXR2750.
- ATP [cytoplasm] + Gly-Cys [extracellular] + H2O [cytoplasm] => ADP [cytoplasm] + Gly-Cys [cytoplasm] + H+ [cytoplasm] + phosphate [cytoplasm]. Gly-Cys ABC transporter, encoded by ERR2221237.contigs.RAST.CDS.150 or ERR2221237.contigs.RAST.CDS.1293 or ERR2221237.contigs.RAST.CDS.2627 or ERR2221237.contigs.RAST.CDS.1291 or ERR2221237.contigs.RAST.CDS.2625 or ERR2221237.contigs.RAST.CDS.147 or ERR2221237.contigs.RAST.CDS.2626 or ERR2221237.contigs.RAST.CDS.1294 or ERR2221237.contigs.RAST.CDS.149 or ERR2221237.contigs.RAST.CDS.1124 or ERR2221237.contigs.RAST.CDS.2784 or ERR2221237.contigs.RAST.CDS.2623 or ERR2221237.contigs.RAST.CDS.1290 or ERR2221237.contigs.RAST.CDS.677 or ERR2221237.contigs.RAST.CDS.1699 or ERR2221237.contigs.RAST.CDS.859. MetaNetX MNXR29608.
- Glycerol [cytoplasm] <=> Glycerol [extracellular]. Glycerol Transport via Channel, encoded by ERR2221237.contigs.RAST.CDS.2294 or ERR2221237.contigs.RAST.CDS.233. MetaNetX MNXR100343.
- ATP [cytoplasm] + Glycyl-L-glutamine [extracellular] + H2O [cytoplasm] => ADP [cytoplasm] + Glycyl-L-glutamine [cytoplasm] + H+ [cytoplasm] + phosphate [cytoplasm]. Glycyl-L-glutamine transport via ABC system, encoded by ERR2221237.contigs.RAST.CDS.2627 or ERR2221237.contigs.RAST.CDS.1293 or ERR2221237.contigs.RAST.CDS.150 or ERR2221237.contigs.RAST.CDS.147 or ERR2221237.contigs.RAST.CDS.2625 or ERR2221237.contigs.RAST.CDS.1291 or ERR2221237.contigs.RAST.CDS.149 or ERR2221237.contigs.RAST.CDS.1294 or ERR2221237.contigs.RAST.CDS.2626 or ERR2221237.contigs.RAST.CDS.2623 or ERR2221237.contigs.RAST.CDS.1290 or ERR2221237.contigs.RAST.CDS.2784 or ERR2221237.contigs.RAST.CDS.1124 or ERR2221237.contigs.RAST.CDS.1699 or ERR2221237.contigs.RAST.CDS.859 or ERR2221237.contigs.RAST.CDS.677. MetaNetX MNXR66739.
- ATP [cytoplasm] + Glycyl-L-glutamate [extracellular] + H2O [cytoplasm] => ADP [cytoplasm] + Glycyl-L-glutamate [cytoplasm] + H+ [cytoplasm] + phosphate [cytoplasm]. Glycyl-L-glutamate transport via ABC system, encoded by ERR2221237.contigs.RAST.CDS.150 or ERR2221237.contigs.RAST.CDS.2627 or ERR2221237.contigs.RAST.CDS.1293 or ERR2221237.contigs.RAST.CDS.147 or ERR2221237.contigs.RAST.CDS.2625 or ERR2221237.contigs.RAST.CDS.1291 or ERR2221237.contigs.RAST.CDS.2626 or ERR2221237.contigs.RAST.CDS.1294 or ERR2221237.contigs.RAST.CDS.149 or ERR2221237.contigs.RAST.CDS.1290 or ERR2221237.contigs.RAST.CDS.2623 or ERR2221237.contigs.RAST.CDS.1124 or ERR2221237.contigs.RAST.CDS.2784 or ERR2221237.contigs.RAST.CDS.1699 or ERR2221237.contigs.RAST.CDS.859 or ERR2221237.contigs.RAST.CDS.677. MetaNetX MNXR66729.
- Glycylleucine [extracellular] + H+ [extracellular] => Glycylleucine [cytoplasm] + H+ [cytoplasm]. Transport of Glycylleucine by the Apical Pept1 Amino Acid Transporters, encoded by ERR2221237.contigs.RAST.CDS.1293 or ERR2221237.contigs.RAST.CDS.2627 or ERR2221237.contigs.RAST.CDS.150 or ERR2221237.contigs.RAST.CDS.147 or ERR2221237.contigs.RAST.CDS.2625 or ERR2221237.contigs.RAST.CDS.1291 or ERR2221237.contigs.RAST.CDS.1294 or ERR2221237.contigs.RAST.CDS.2626 or ERR2221237.contigs.RAST.CDS.149 or ERR2221237.contigs.RAST.CDS.677 or ERR2221237.contigs.RAST.CDS.1699 or ERR2221237.contigs.RAST.CDS.859 or ERR2221237.contigs.RAST.CDS.2784 or ERR2221237.contigs.RAST.CDS.1124 or ERR2221237.contigs.RAST.CDS.1290 or ERR2221237.contigs.RAST.CDS.2623. MetaNetX MNXR100350.
- ATP [cytoplasm] + Glycyl-L-methionine [extracellular] + H2O [cytoplasm] => ADP [cytoplasm] + Glycyl-L-methionine [cytoplasm] + H+ [cytoplasm] + phosphate [cytoplasm]. Glycyl-L-methionine transport via ABC system, encoded by ERR2221237.contigs.RAST.CDS.150 or ERR2221237.contigs.RAST.CDS.1293 or ERR2221237.contigs.RAST.CDS.2627 or ERR2221237.contigs.RAST.CDS.1291 or ERR2221237.contigs.RAST.CDS.2625 or ERR2221237.contigs.RAST.CDS.147 or ERR2221237.contigs.RAST.CDS.2626 or ERR2221237.contigs.RAST.CDS.1294 or ERR2221237.contigs.RAST.CDS.149 or ERR2221237.contigs.RAST.CDS.2623 or ERR2221237.contigs.RAST.CDS.1290 or ERR2221237.contigs.RAST.CDS.2784 or ERR2221237.contigs.RAST.CDS.1124 or ERR2221237.contigs.RAST.CDS.859 or ERR2221237.contigs.RAST.CDS.1699 or ERR2221237.contigs.RAST.CDS.677. MetaNetX MNXR66730.